Pathway: Exopolysaccharide biosynthesis - Roseateles sp. DAIF2
KEGG pathway kia00543
Organism: Roseateles sp. DAIF2 (Prokaryotes > Bacteria > Betaproteobacteria > Roseateles)
The steps and any description are KEGG's general ones. This genome's genes are matched to them by orthology.
Class: Metabolism > Glycan biosynthesis and metabolism

Extracellular polysaccharides or exopolysaccharides (EPS) are diverse macromolecules synthesized by microorganisms and secreted into the surrounding environment. Major parts of biofilms for bacterial communities are formed by exopolysaccharides, such as colonic acid, alginate, Psl polysaccharide, poly-N-acetyl-glucosamine and vibrio polysaccharide. Other examples of EPSs include amylovoran and stewartan in plant-pathogenic bacteria, as well as industrially used xanthan.

[Genes]
G8A07_13830: serine acetyltransferase [K00640; EC 2.3.1.30]
cysE (G8A07_16245): serine O-acetyltransferase [K00640; EC 2.3.1.30]
